One subsystem of KBase model GCF_000828815.1, a genome-scale metabolic model of Candidatus Tachikawaea gelatinosa: 4 reactions and 1 gene.
The model file names no subsystems; reactions are grouped by the subsystem or pathway that their identifiers have in BiGG, VMH, KEGG or MetaCyc, so a group may be only a fragment of its pathway.

- H2O + (R)-S-Lactoylglutathione => GSH + H+ + D-Lactate in the cytosol. (R)-S-Lactoylglutathione hydrolase (EC 3.1.2.6), encoded by TGUWTKB_RS00380.
- CoA + Pyruvate => Acetyl-CoA + Formate in the cytosol. Acetyl-CoA:formate C-acetyltransferase (EC 2.3.1.54), no gene assigned.
- H2O + Acetyl-CoA + Glyoxalate => CoA + H+ + L-Malate in the cytosol. acetyl-CoA:glyoxylate C-acetyltransferase (thioester-hydrolysing, carboxymethyl-forming) (EC 2.3.3.9, 4.1.3.2), no gene assigned.
- H2O + 1.5 O2 + Phosphate + Pyruvate + H+ => CO2 + 2 H2O2 + Acetylphosphate in the cytosol. Pyruvate Oxidase (2), no gene assigned.

Subsystem: Pyruvate metabolism